Organism: Homo sapiens

Predicted complexes listed under this subunit:
1. AKR1C2, [this subunit] [hu.MAP2]

Subunit: AKR1C1